A KEGG organism pathway
Organism: Pseudolactococcus carnosus (Prokaryotes > Bacteria > Bacilli > Pseudolactococcus)
Genes are placed on KEGG's reference pathway by orthology. The organism may not use every step.

## Reactions
  L-Glutamate => gamma-L-Glutamyl-L-cysteine. ATP + L-Glutamate + L-Cysteine <=> ADP + Orthophosphate + gamma-L-Glutamyl-L-cysteine (R00894, EC 6.3.2.2). Catalysed by glutamate---cysteine ligase: BHS00_09280.
  NADPH + Glutathione disulfide => NADP+ + Glutathione. 2 Glutathione + NADP+ <=> Glutathione disulfide + NADPH + H+ (R00115, EC 1.8.1.7). Catalysed by glutathione reductase (NADPH): BHS00_10225.
  Glutathione => Glutathione disulfide. Hydrogen peroxide + 2 Glutathione <=> Glutathione disulfide + 2 H2O (R00274, EC 1.11.1.9). Catalysed by glutathione peroxidase: BHS00_02220, BHS00_05315.
  Cys-Gly => Glycine + L-Cysteine. Cys-Gly + H2O <=> L-Cysteine + Glycine (R00899, EC 3.4.11.2). Catalysed by aminopeptidase N: BHS00_00765.
  R-S-Cysteinylglycine => S-Substituted L-cysteine + Glycine. R-S-Cysteinylglycine + H2O <=> S-Substituted L-cysteine + Glycine (R04951, EC 3.4.11.2). Catalysed by aminopeptidase N: BHS00_00765.
  NADP+ => NADPH. Isocitrate + NADP+ <=> 2-Oxoglutarate + CO2 + NADPH + H+ (R00267, EC 1.1.1.42). Catalysed by isocitrate dehydrogenase: BHS00_04435.
  NADP+ => NADPH. 6-Phospho-D-gluconate + NADP+ <=> D-Ribulose 5-phosphate + CO2 + NADPH + H+ (R01528, EC 1.1.1.44). Catalysed by 6-phosphogluconate dehydrogenase: BHS00_01460, BHS00_08000.
  NADP+ => NADPH. beta-D-Glucose 6-phosphate + NADP+ <=> D-Glucono-1,5-lactone 6-phosphate + NADPH + H+ (R02736, EC 1.1.1.363, 1.1.1.49). Catalysed by glucose-6-phosphate 1-dehydrogenase: BHS00_07565.

Name of this pathway: Glutathione metabolism - Pseudolactococcus carnosus
KEGG pathway lcar00480
Class: Metabolism > Metabolism of other amino acids
